Pathway: mRNA surveillance pathway - Momordica charantia (bitter melon)
KEGG pathway mcha03015
Organism: Momordica charantia (bitter melon) (Eukaryotes > Plants > Eudicots > Cucumber family)
Projected from a reference pathway through KEGG orthologs, so not all of it need apply to this organism.
Class: Genetic Information Processing > Translation

## Interactions and regulation (reference wiring, genes placed by orthology)
  ABH1 binds CBP20 and LBA1.
  CFIM-25/111016395 [NUDT21] binds 111010455 [CPSF6_7]/111025773 [CPSF6_7].
  111006662 [CLP1] binds PCFS4/111014280 [PCF11].
  The complex of CPSF73-I + CPSF100 + CPSF160 + NUFIP/CPSF30 binds the complex of FY + 111005947 [WDR82]/111019958 [WDR82] + TOPP4 group (TOPP4, 111010031 [PPP1C], 111018862 [PPP1C], 111021930 [PPP1C], 111024016 [PPP1C], 111024966 [PPP1C]) + 111008820 [SSU72].
  ESP4/111010308 [SYMPK] binds the complex of 111008763 [CSTF1] + CSTF64 + CSTF77.
  111008498 [MSI] group (111008498 [MSI], 111009685 [MSI], 111011174 [MSI], 111012638 [MSI], 111017885 [MSI], 111022725 [MSI], 111022726 [MSI], 111025325 [MSI]) binds PAB5 group (PAB5, PAB7, PAB2, 111017639 [PABPC]).
  111016927 [ETF1]/111017439 [ETF1] binds the complex of LBA1 + 111006232 [UPF2] + UPF3.
  The complex of LBA1 + 111006232 [UPF2] + UPF3 binds 111023498 [ERF3].
  111023498 [ERF3] binds PAB5 group.
  111017174 [SMG1] binds PP2A-4 group (PP2A-4, FASS, 111019129 [PPP2C], 111021203 [PPP2C], 111025124 [PPP2C], 111018768 [PPP2R1], 111009717 [PPP2R3], 111018165 [PPP2R3], 111004884 [PPP2R5], 111004889 [PPP2R5], 111006311 [PPP2R5], 111011164 [PPP2R5], 111013107 [PPP2R5], 111013725 [PPP2R5]) and SMG7.
  111017174 [SMG1] activates LBA1 by phosphorylation and binding.
  SMG7 binds LBA1.
  111004793 [HBS1] binds PEL1.

## Genes
  ABH1 (111021617): nuclear cap-binding protein subunit 1 [K12882]
  CBP20 (111011242): nuclear cap-binding protein subunit 2 [K12883]
  UPF3 (111018259): regulator of nonsense transcripts UPF3 isoform X1 [K14328]
  Y14 (111021647): RNA-binding protein Y14A [K12876]
  MAGO (111005859): protein mago nashi homolog [K12877]
  EIF4A-III (111020708): eukaryotic initiation factor 4A-3 [K13025; EC 5.6.2.7]
  111016339: histone deacetylase complex subunit SAP18 [K14324]
  111020386: histone deacetylase complex subunit SAP18-like [K14324]
  111017721: pinin [K13114]
  111008217: apoptotic chromatin condensation inducer in the nucleus isoform X1 [K12875]
  111007818: serine/arginine-rich splicing factor SR45 isoform X1 [K14325]
  111013215: THO complex subunit 4D-like [K12881]
  111013262: THO complex subunit 4D-like [K12881]
  111017043: THO complex subunit 4A-like [K12881]
  111023121: THO complex subunit 4A-like [K12881]
  LOS4 (111014334): DEAD-box ATP-dependent RNA helicase 38 [K18655; EC 5.6.2.7]
  GLE1 (111019653): protein GLE1 isoform X1 [K18723]
  111004723: DEAD-box ATP-dependent RNA helicase 56 [K12812; EC 5.6.2.7]
  PYM (111025593): partner of Y14 and mago isoform X1 [K14294]
  111012054: serine/arginine repetitive matrix protein 1 [K13171]
  111019426: mRNA-capping enzyme isoform X1 [K13917; EC 2.7.7.50, 3.6.1.74]
  111010246: mRNA cap guanine-N7 methyltransferase 2 [K00565; EC 2.1.1.56]
  111010374: mRNA cap guanine-N7 methyltransferase 1 [K00565; EC 2.1.1.56]
  TAF15B (111022020): transcription initiation factor TFIID subunit 15b [K13098]
  111005528: polyadenylate-binding protein 3-like isoform X1 [K14396]
  111008517: polyadenylate-binding protein 2-like isoform X1 [K14396]
  111011513: polyadenylate-binding protein 2-like isoform X1 [K14396]
  111011703: polyadenylate-binding protein 1-like isoform X1 [K14396]
  111016395: pre-mRNA cleavage factor Im 25 kDa subunit 2 [K14397]
  CFIM-25 (111021937): pre-mRNA cleavage factor Im 25 kDa subunit 1 [K14397]
  111010455: cleavage and polyadenylation specificity factor subunit 6 [K14398]
  111025773: cleavage and polyadenylation specificity factor subunit 6-like [K14398]
  111005135: nuclear poly(A) polymerase 4-like isoform X1 [K14376; EC 2.7.7.19]
  PAPS1 (111008765): nuclear poly(A) polymerase 1-like [K14376; EC 2.7.7.19]
  111015833: nuclear poly(A) polymerase 4-like isoform X1 [K14376; EC 2.7.7.19]
  111006662: protein CLP1 homolog [K14399; EC 2.7.1.78]
  111014280: uncharacterized protein LOC111014280 [K14400]
  PCFS4 (111025320): polyadenylation and cleavage factor homolog 4 isoform X1 [K14400]
  CPSF160 (111023895): cleavage and polyadenylation specificity factor subunit 1 [K14401]
  CPSF100 (111011537): cleavage and polyadenylation specificity factor subunit 2 isoform X1 [K14402]
  CPSF73-I (111019708): cleavage and polyadenylation specificity factor subunit 3-I [K14403; EC 3.1.27.-]
  NUFIP (111006547): uncharacterized protein LOC111006547 isoform X1 [K14404]
  CPSF30 (111010855): 30-kDa cleavage and polyadenylation specificity factor 30 [K14404]
  FY (111015660): flowering time control protein FY [K15542]
  111005947: protein ANTHESIS POMOTING FACTOR 1 isoform X1 [K14962]
  111019958: protein ANTHESIS POMOTING FACTOR 1 [K14962]
  TOPP4 (111006699): serine/threonine-protein phosphatase PP1 isozyme 4 [K06269; EC 3.1.3.16]
  111010031: serine/threonine-protein phosphatase PP1 isozyme 4-like [K06269; EC 3.1.3.16]
  111018862: serine/threonine-protein phosphatase PP1 [K06269; EC 3.1.3.16]
  111021930: serine/threonine-protein phosphatase PP1 isozyme 3-like isoform X1 [K06269; EC 3.1.3.16]
  111024016: serine/threonine-protein phosphatase PP1-like [K06269; EC 3.1.3.16]
  111024966: serine/threonine-protein phosphatase PP1-like [K06269; EC 3.1.3.16]
  111008820: RNA polymerase II subunit [K15544; EC 3.1.3.16]
  111008763: cleavage stimulation factor subunit 50 [K14406]
  CSTF64 (111006401): cleavage stimulating factor 64 [K14407]
  CSTF77 (111021740): cleavage stimulation factor subunit 77 isoform X1 [K14408]
  111010308: uncharacterized protein LOC111010308 isoform X1 [K06100]
  ESP4 (111019424): uncharacterized protein LOC111019424 [K06100]
  111008498: RNA-binding protein 1-like [K14411]
  111009685: heterogeneous nuclear ribonucleoprotein 1-like [K14411]
  111011174: heterogeneous nuclear ribonucleoprotein 1 isoform X1 [K14411]
  111012638: heterogeneous nuclear ribonucleoprotein 1 [K14411]
  111017885: RNA-binding protein Musashi homolog 1 isoform X1 [K14411]
  111022725: heterogeneous nuclear ribonucleoprotein 1-like [K14411]
  111022726: heterogeneous nuclear ribonucleoprotein 1-like [K14411]
  111025325: heterogeneous nuclear ribonucleoprotein 1-like [K14411]
  PAB5 (111006278): polyadenylate-binding protein 3-like [K13126]
  PAB7 (111014225): polyadenylate-binding protein 7 [K13126]
  111017639: polyadenylate-binding protein 8-like [K13126]
  PAB2 (111022707): polyadenylate-binding protein 2-like [K13126]
  111016927: eukaryotic peptide chain release factor subunit 1-3 [K03265]
  111017439: eukaryotic peptide chain release factor subunit 1-3-like [K03265]
  111023498: eukaryotic peptide chain release factor GTP-binding subunit ERF3A [K03267]
  LBA1 (111022653): regulator of nonsense transcripts 1 homolog isoform X1 [K14326; EC 5.6.2.5, 5.6.2.3]
  111006232: regulator of nonsense transcripts UPF2 [K14327]
  111017174: serine/threonine-protein kinase SMG1-like [K08873; EC 2.7.11.1]
  SMG7 (111020767): protein SMG7 [K14409]
  111019129: serine/threonine-protein phosphatase PP2A catalytic subunit-like [K04382; EC 3.1.3.16]
  111021203: serine/threonine-protein phosphatase PP2A-2 catalytic subunit [K04382; EC 3.1.3.16]
  PP2A-4 (111023015): serine/threonine-protein phosphatase PP2A-4 catalytic subunit [K04382; EC 3.1.3.16]
  111025124: serine/threonine-protein phosphatase PP2A-2 catalytic subunit [K04382; EC 3.1.3.16]
  111018768: serine/threonine-protein phosphatase 2A 65 kDa regulatory subunit [K03456]
  111007324: serine/threonine protein phosphatase 2A 55 kDa regulatory subunit
  111016447: serine/threonine protein phosphatase 2A 55 kDa regulatory subunit
  111016921: serine/threonine protein phosphatase 2A 55 kDa regulatory subunit
  FASS (111009239): probable serine/threonine-protein phosphatase 2A regulatory subunit B'' subunit TON2 [K11583]
  111009717: probable serine/threonine protein phosphatase 2A regulatory subunit B''delta [K11583]
  111018165: serine/threonine protein phosphatase 2A regulatory subunit B''beta-like [K11583]
  111004884: serine/threonine protein phosphatase 2A 57 kDa regulatory subunit B' kappa isoform [K11584]
  111004889: serine/threonine protein phosphatase 2A 57 kDa regulatory subunit B' theta isoform-like [K11584]
  111006311: serine/threonine protein phosphatase 2A 57 kDa regulatory subunit B' theta isoform-like [K11584]
  111011164: serine/threonine protein phosphatase 2A 57 kDa regulatory subunit B' beta isoform-like [K11584]
  111013107: serine/threonine protein phosphatase 2A 57 kDa regulatory subunit B' kappa isoform-like [K11584]
  111013725: serine/threonine protein phosphatase 2A 57 kDa regulatory subunit B' beta isoform [K11584]
  111004793: HBS1-like protein isoform X1 [K14416]
  PEL1 (111014203): protein PELOTA 1 [K06965]
  PSRP2 (111021229): 30S ribosomal protein 2, chloroplastic [K28431]
